RNA processing > pre-mRNA splicing > spliceosome-associated non-snRNP MOS4-associated complex (MAC)
Zea mays, MapMan bin assignment (PLAZA 5.0)

Identifier: 16.2.5
Parent bin: RNA processing > pre-mRNA splicing
Child terms with annotated genes: RNA processing > pre-mRNA splicing > spliceosome-associated non-snRNP MOS4-associated complex (MAC) > core components (5); RNA processing > pre-mRNA splicing > spliceosome-associated non-snRNP MOS4-associated complex (MAC) > associated components (20); RNA processing > pre-mRNA splicing > spliceosome-associated non-snRNP MOS4-associated complex (MAC) > recruitment to spliceosome (2)

RNA processing > pre-mRNA splicing > spliceosome-associated non-snRNP MOS4-associated complex (MAC) > core components (5):
LOC541962 LOC100282926 LOC100284614 LOC100284255 LOC100191855

RNA processing > pre-mRNA splicing > spliceosome-associated non-snRNP MOS4-associated complex (MAC) > associated components (20):
- Zm00001eb343560
- LOC100285823 (pre-mRNA-splicing factor PRP17)
- LOC103627768 (SNW/SKI-interacting protein A-like)
- LOC100274600 (uncharacterized LOC100274600)
- LOC103625989 (crooked neck-like protein 1)
- LOC100286002 (pre-mRNA-splicing factor prp45)
- LOC100501729 (uncharacterized LOC100501729)
- LOC100272811 (uncharacterized LOC100272811)
- LOC103645471 (uncharacterized LOC103645471)
- LOC103643760 (crooked neck-like protein 1)
- LOC100282530 (uncharacterized LOC100282530)
- LOC100282560 (G10-like protein)
- LOC103636462 (protein BUD31 homolog 1)
- LOC103635888 (RNA helicase aquarius)
- LOC103636014 (pre-mRNA-processing factor 17)
- LOC100191203 (uncharacterized LOC100191203)
- LOC100285059 (uncharacterized LOC100285059)
- LOC100384244 (uncharacterized LOC100384244)
- LOC100217127 (Tetratricopeptide repeat (TPR)-like superfamily protein)
- LOC109939167 (protein BUD31 homolog 1)

RNA processing > pre-mRNA splicing > spliceosome-associated non-snRNP MOS4-associated complex (MAC) > recruitment to spliceosome (2):
- LOC100383756 (Protein arginine N-methyltransferase 1.5)
- LOC100273548 (uncharacterized LOC100273548)
